Organism: Geotoga petraea. Proteins placed by automatic annotation (unreviewed entries).

Sub-pathway: L-homoserine from L-aspartate
Step 1 of 3: aspartate kinase (EC 2.7.2.4). Genes: SAMN04488588_1420 (A0A1G6MX79)
  L-aspartate + ATP = 4-phospho-L-aspartate + ADP [RHEA:23776]

Pathway: L-methionine biosynthesis via de novo pathway (amino-acid biosynthesis) in Geotoga petraea.
